Base excision repair - Pseudomonas phytophila
KEGG pathway ppao03410
Organism: Pseudomonas phytophila (Prokaryotes > Bacteria > other Gammaproteobacteria > Pseudomonas)
Derived from the reference map by orthology, which does not show that the pathway is active here.
Class: Genetic Information Processing > Replication and repair

Base excision repair (BER) is the predominant DNA damage repair pathway for the processing of small base lesions, derived from oxidation and alkylation damages. BER is normally defined as DNA repair initiated by lesion-specific DNA glycosylases and completed by either of the two sub-pathways: short-patch BER where only one nucleotide is replaced and long-patch BER where 2-13 nucleotides are replaced. Each sub-pathway of BER relies on the formation of protein complexes that assemble at the site of the DNA lesion and facilitate repair in a coordinated fashion. This process of complex formation appears to provide an increase in specificity and efficiency to the BER pathway, thereby facilitating the maintenance of genome integrity by preventing the accumulation of highly toxic repair intermediates.

Genes
- nth (K3169_23295): endonuclease III [K10773; EC 3.2.2.-, 4.2.99.18]
- ung (K3169_06530): uracil-DNA glycosylase [K03648; EC 3.2.2.27]
- mutY (K3169_02025): A/G-specific adenine glycosylase [K03575; EC 3.2.2.31]
- K3169_26680: DNA-3-methyladenine glycosylase [K03652; EC 3.2.2.21]
- mutM (K3169_01565): bifunctional DNA-formamidopyrimidine glycosylase/DNA-(apurinic or apyrimidinic site) lyase [K10563; EC 3.2.2.23, 4.2.99.18]
- K3169_00055: DNA-3-methyladenine glycosylase I [K01246; EC 3.2.2.20]
- crc (K3169_00790): catabolite repression control protein Crc [K01142; EC 3.1.11.2]
- xthA (K3169_13665): exodeoxyribonuclease III [K01142; EC 3.1.11.2]
- xth (K3169_18340): exodeoxyribonuclease III [K01142; EC 3.1.11.2]
- polA (K3169_00435): DNA polymerase I [K02335; EC 2.7.7.7]
- recJ (K3169_07725): single-stranded-DNA-specific exonuclease RecJ [K07462; EC 3.1.-.-]
- ligB (K3169_01930): NAD-dependent DNA ligase LigB [K01972; EC 6.5.1.2]
- ligA (K3169_20780): NAD-dependent DNA ligase LigA [K01972; EC 6.5.1.2]
